Organism: Anthoceros agrestis
Source: MapMan bin assignment (PLAZA 5.0)

Ribitol kinase (1):
AagrBONN_evm.TU.Sc2ySwM_117.626

Hydrolase (1):
AagrBONN_evm.TU.Sc2ySwM_344.3559

Synthetase (1):
AagrBONN_evm.TU.Sc2ySwM_362.1554

Pyrophosphatase (1):
AagrBONN_evm.TU.Sc2ySwM_117.3227

Pyrimidine deaminase (1):
AagrBONN_evm.TU.Sc2ySwM_228.296

Pyrimidine reductase (1):
AagrBONN_evm.TU.Sc2ySwM_117.447

Riboflavin synthase (1):
AagrBONN_evm.TU.Sc2ySwM_228.5414

Riboflavin kinase (2):
AagrBONN_evm.TU.Sc2ySwM_117.1987, AagrBONN_evm.TU.Sc2ySwM_117.1412

MapMan bin: Coenzyme metabolism > FMN/FAD biosynthesis
Identifier: 7.10
Parent bin: Coenzyme metabolism
Child terms with annotated genes: Coenzyme metabolism > FMN/FAD biosynthesis > ribitol kinase (1); Coenzyme metabolism > FMN/FAD biosynthesis > FMN hydrolase (1); Coenzyme metabolism > FMN/FAD biosynthesis > FAD synthetase (RibF) (1); Coenzyme metabolism > FMN/FAD biosynthesis > FAD pyrophosphatase (1); Coenzyme metabolism > FMN/FAD biosynthesis > pyrimidine deaminase (PyrD) (1); Coenzyme metabolism > FMN/FAD biosynthesis > pyrimidine reductase (PyrR) (1); Coenzyme metabolism > FMN/FAD biosynthesis > riboflavin synthase (RibC) (1); Coenzyme metabolism > FMN/FAD biosynthesis > riboflavin kinase (2)
